One subsystem of EMBL GEMs Oleiphilus messinensis ME102, a genome-scale metabolic model of Oleiphilus messinensis ME102: 6 reactions and 4 genes.
The model file names no subsystems; reactions are grouped by the subsystem or pathway that their identifiers have in BiGG, VMH, KEGG or MetaCyc, so a group may be only a fragment of its pathway.

1. Adenosine 5'-phosphosulfate reductase;, EC 1.8.4.10
   Adenosine 5'-phosphosulfate + Reduced thioredoxin => AMP + 2 H+ + Sulfite + Oxidized thioredoxin  (cytosol)
   Genes: WP_087462261.1

2. Sulfite reductase (NADPH2), EC 1.8.1.2
   5 H+ + 3 NADPH + Sulfite => 3 H2O + Hydrogen sulfide + 3 NADP+  (cytosol)
   Genes: WP_087461992.1 and WP_087463056.1

3. Thiosulfate Reductase, EC 2.8.1.3
   2 Reduced glutathione + Thiosulfate <=> Oxidized glutathione + Hydrogen sulfide + Sulfite  (cytosol)

4. FMNH2 dependent monooxygenase
   Reduced FMN + O2 + Taurine => Aminoacetaldehyde + FMN + H+ + H2O + Sulfite  (cytosol)

5. Aminoacetaldehyde oxidation
   Aminoacetaldehyde + H2O + NAD+ => Glycine + 2 H+ + NADH  (cytosol)
   Genes: WP_087463209.1

6. Metanesulfonate reductase  NADPH2, EC 1.8.2.2
   3 H2O + 3 NADP+ + Methanethiol <=> 4 H+ + Methanesulfonate + 3 NADPH  (cytosol)

Subsystem: Sulfur metabolism